Secondary metabolism > phenolics > flavonoid biosynthesis
Oryza brachyantha, MapMan bin assignment (PLAZA 5.0)

Identifier: 9.2.2
Parent bin: Secondary metabolism > phenolics
Child terms with annotated genes: Secondary metabolism > phenolics > flavonoid biosynthesis > polyketide/acetate pathway (6); Secondary metabolism > phenolics > flavonoid biosynthesis > anthocyanidins (2); Secondary metabolism > phenolics > flavonoid biosynthesis > chalcones (1); Secondary metabolism > phenolics > flavonoid biosynthesis > flavanones (3); Secondary metabolism > phenolics > flavonoid biosynthesis > flavones (3); Secondary metabolism > phenolics > flavonoid biosynthesis > dihydroflavonols (3); Secondary metabolism > phenolics > flavonoid biosynthesis > flavonols (1); Secondary metabolism > phenolics > flavonoid biosynthesis > flavonol glycosides (1); Secondary metabolism > phenolics > flavonoid biosynthesis > aurones (3)

Secondary metabolism > phenolics > flavonoid biosynthesis > polyketide/acetate pathway (6):
- LOC102713870 (3-hydroxyisobutyryl-CoA hydrolase-like protein 5)
- LOC102722424 (acetyl-CoA carboxylase 1)
- LOC102702377 (acetyl-CoA carboxylase 2)
- LOC102704017 (2-alkenal reductase (NADP(+)-dependent))
- LOC102720408 (3-ketoacyl-CoA thiolase 2, peroxisomal)
- LOC102707435 (3-ketoacyl-CoA thiolase 2, peroxisomal-like)

Secondary metabolism > phenolics > flavonoid biosynthesis > anthocyanidins (2):
- LOC102721875 (dihydroflavonol 4-reductase-like)
- OB03G21420

Secondary metabolism > phenolics > flavonoid biosynthesis > chalcones (1):
- LOC102700750 (chalcone synthase 1)

Secondary metabolism > phenolics > flavonoid biosynthesis > flavanones (3):
LOC102704469, LOC102709632, LOC102722986

Secondary metabolism > phenolics > flavonoid biosynthesis > flavones (3):
- LOC102712987 (flavanone 3-dioxygenase 2-like)
- LOC102716533 (flavanone 3-dioxygenase 2)
- LOC102720409 (flavanone 3-dioxygenase 2-like)

Secondary metabolism > phenolics > flavonoid biosynthesis > dihydroflavonols (3):
- LOC102719670 (flavanone 3-dioxygenase 1)
- OB0141G10020
- OB10G14630

Secondary metabolism > phenolics > flavonoid biosynthesis > flavonols (1):
- OB0216G10030

Secondary metabolism > phenolics > flavonoid biosynthesis > flavonol glycosides (1):
OB08G25890

Secondary metabolism > phenolics > flavonoid biosynthesis > aurones (3):
- LOC102705861 (polyphenol oxidase, chloroplastic-like)
- LOC102712958 (polyphenol oxidase, chloroplastic-like)
- OB04G32790
